Chlorella Ohadii GEM (fayazsoleymani/c_ohadii_GEM): Fructose and mannose metabolism
Organism: Chlorella ohadii
8 reactions and 7 genes.

- NAD+ + (R)-glycerate → NADH + H+ + hydroxypyruvate in the cytoplasm. D-Glycerate:NAD+ 2-oxidoreductase, encoded by KAI7845833.1.
- tetrahydrogeranylgeranyl diphosphate + H+ + NADPH → phytyl diphosphate + NADP+ in the chloroplast. tetrahydrogeranylgeranyl diphosphate reductase;tetrahydrogeranylgeranyl-PP reductase, encoded by KAI7845337.1. KEGG R08756.
- ATP + 5-phospho-alpha-D-ribose 1-diphosphate → 1-(5-phospho-beta-D-ribosyl)-ATP + diphosphate in the thylakoidPlastid. ATP-phosphoribosyl  transferase;ATP PPRTase;ATP-phosphoribosyl transferase;ATP phosphoribosyltransferase (EC 2.4.2.17), encoded by KAI7837227.1. KEGG R01071.
- 3,8-divinyl protochlorophyllide a + H+ + NADPH → protochlorophyllide a + NADP+ in the mitochondrion. 3,8-divinyl protochlorophyllide a 8-vinyl-reductase (NADPH);3,8-divinyl protochlorophyllide 8-vinyl reductase (EC 1.3.1.75), encoded by KAI7839258.1. KEGG R06896.
- 4-aminobutanoate + L-histidine + ATP → phosphoric acid + ADP + Homocarnosine in the cytoplasm. L-histidine:4-aminobutanoate ligase (ADP-forming), encoded by KAI7845346.1. Closed in the default model.
- NAD+ + 3-Hydroxy-OPC8-CoA → H+ + NADH + 3-Oxo-OPC8-CoA in the endoplasmicReticulum. R07890_endoplasmicReticulum, encoded by KAI7835999.1. Closed in the default model.
- 2 H+ + oxygen + 2 Reduced-ferredoxins + 1-(9Z-octadecenoyl)-2-hexadecanoyl-3-O-beta-D-galactosyl-sn-glycerol → 2 H2O + 2 Oxidized-ferredoxins + 1-(9Z-octadecenoyl)-2-(7Z-hexadecenoyl)-3-O-beta-D-galactosyl-sn-glycerol, in the endoplasmicReticulum. palmitoyl-(glycerolipid) 7-desaturase_endoplasmicReticulum, encoded by KAI7836294.1. Closed in the default model.
- Oxaloacetate [chloroplast] → oxaloacetate [mitochondrion]. tRXN_OXALACETIC_ACID_ch_mi, no gene assigned. Closed in the default model.

Genes: KAI7845833.1, KAI7845337.1, KAI7837227.1, KAI7839258.1, KAI7845346.1, KAI7835999.1, KAI7836294.1